PWY-8086-GS in Roseitalea porphyridii
Subsystem of Roseitalea-porphyridii (paromita98/RECONSTRUCTION-OF-GENOME-SCALE-METABOLIC-MODEL), a genome-scale metabolic model of Roseitalea porphyridii. It holds 13 reactions and 14 genes.

1. (S)-malate:NAD+ oxidoreductase (rxn00248_c0), EC 1.1.1.37
   NAD + L-Malate <-> H+ + NADH + Oxaloacetate  (cytosol)
   Genes: NZ_CP036532_1_59208_60149

2. (S)-Lactate:NAD+ oxidoreductase (rxn00499_c0), EC 1.1.1.27
   NAD + L-Lactate <-> H+ + Pyruvate + NADH  (cytosol)
   Genes: NZ_CP036532_1_1636597_1637436

3. Pyruvate:carbon-dioxide ligase (ADP-forming) (rxn00250_c0), EC 6.4.1.1
   Pyruvate + ATP + H2CO3 -> Phosphate + H+ + ADP + Oxaloacetate  (cytosol)
   Genes: NZ_CP036532_1_3469582_3473025

4. (R)-Methylmalonyl-CoA CoA-carbonylmutase (rxn00602_c0), EC 5.4.99.2
   L-methylmalonyl-CoA <-> Succinyl-CoA  (cytosol)
   Genes: NZ_CP036532_1_2523863_2521761

5. (S)-malate hydro-lyase (fumarate-forming) (rxn00799_c0), EC 4.2.1.2
   L-Malate <-> H2O + Fumarate  (cytosol)
   Genes: NZ_CP036532_1_2222464_2224083 or NZ_CP036532_1_480762_482141

6. fumarate reductase (rxn08527_c0), EC 1.3.5.1
   Fumarate + Menaquinol 8 -> Succinate + Menaquinone 8  (cytosol)
   Genes: NZ_CP036532_1_3395748_3395062 or NZ_CP036532_1_3399577_3397775

7. succinate dehydrogenase (menaquinol 7:0 proton) (rxn13706_c0), EC 1.3.5.1
   Fumarate [cytosol] + mql7 [extracellular space] <-> Succinate [cytosol] + Menaquinone 7 [extracellular space]
   Genes: NZ_CP036532_1_3395748_3395062 or NZ_CP036532_1_3399577_3397775

8. fumarate reductase (rxn08528_c0), EC 1.3.5.1
   Fumarate + 2-Demethylmenaquinol 8 -> Succinate + 2-Demethylmenaquinone 8  (cytosol)
   Genes: NZ_CP036532_1_3395748_3395062 or NZ_CP036532_1_3399577_3397775

9. fumarate reductase (rxn10619_c0), EC 1.3.5.1, 1.3.5.4
   Fumarate + Menaquinol6 -> Succinate + Menaquinone6  (cytosol)
   Genes: NZ_CP036532_1_3395748_3395062 or NZ_CP036532_1_3399577_3397775

10. succinate dehydrogenase (methylmenaquinol 7: 0proton) (rxn13707_c0), EC 1.3.5.1
   Fumarate [cytosol] + methymenaquinol 7 [extracellular space] -> Succinate [cytosol] + methylmenaquinone 7 [extracellular space]
   Genes: NZ_CP036532_1_3395748_3395062 or NZ_CP036532_1_3399577_3397775

11. Methylmalonyl-CoA epimerase (rxn01996_c0), EC 5.1.99.1
   L-methylmalonyl-CoA <-> D-methylmalonyl-CoA  (cytosol)
   Genes: NZ_CP036532_1_1512211_1512612

12. 3-Mercaptolactate:NAD+ oxidoreductase (rxn02228_c0), EC 1.1.1.27
   NAD + 3-Mercaptolactate <-> H+ + NADH + Mercaptopyruvate  (cytosol)
   Genes: NZ_CP036532_1_1636597_1637436

13. methylmalonyl-CoA carboxy-lyase (rxn15539_c0), EC 4.1.1.9
   H+ + L-methylmalonyl-CoA -> CO2 + Propionyl-CoA  (cytosol)
   Genes: NZ_CP036532_1_1339208_1340461 or NZ_CP036532_1_139634_140842 or NZ_CP036532_1_2009798_2008281 or NZ_CP036532_1_2097722_2096217 or NZ_CP036532_1_2526525_2527781

Genes: NZ_CP036532_1_59208_60149, NZ_CP036532_1_3469582_3473025, NZ_CP036532_1_1636597_1637436, NZ_CP036532_1_2523863_2521761, NZ_CP036532_1_2222464_2224083, NZ_CP036532_1_480762_482141, NZ_CP036532_1_1512211_1512612, NZ_CP036532_1_3395748_3395062, NZ_CP036532_1_3399577_3397775, NZ_CP036532_1_1339208_1340461, NZ_CP036532_1_139634_140842, NZ_CP036532_1_2009798_2008281, NZ_CP036532_1_2097722_2096217, NZ_CP036532_1_2526525_2527781